Glycine biosynthesis in Parageobacillus galactosidasius

Class: Amino-acid biosynthesis. Proteins placed by automatic annotation (unreviewed entries).

Sub-pathway: glycine from L-serine
Step 1 of 1: glycine hydroxymethyltransferase (EC 2.1.2.1). Genes: glyA (B9L23_18995, A0A226QP48)
  (6R)-5,10-methylene-5,6,7,8-tetrahydrofolate + glycine + H2O = (6S)-5,6,7,8-tetrahydrofolate + L-serine [RHEA:15481]
